Organism: Salinicoccus halodurans H3B36, genome GCF_001005905.1 (Bacilli); 1 of 15 orthologous groups of one pathway present.

- NuoL, Membrane H+-translocase/NADH:ubiquinone oxidoreductase subunit 5 (chain L)/Multisubunit Na+/H+ antiporter, MnhA subunit (COG1009; EC 7.1.1.2): AAT16_RS03175 (WP_046789498.1, 804 aa)
  a ubiquinone + NADH + 5 H(+)(in) = a ubiquinol + NAD(+) + 4 H(+)(out)
Not found in this genome: NuoB (COG0377), NuoD (COG0649), NuoK (COG0713), NuoA (COG0838), NuoJ (COG0839), NuoC (COG0852), NuoH (COG1005), NuoN (COG1007), NuoM (COG1008), NuoG (COG1034), NuoI (COG1143), NuoF (COG1894), NuoE (COG1905), NDUFA12 (COG3761)

Pathway or system: NADH dehydrogenase.
